A KEGG organism pathway
Organism: Allocoleopsis franciscana (Prokaryotes > Bacteria > Cyanobacteriota > Allocoleopsis)
Genes are placed on KEGG's reference pathway by orthology. The organism may not use every step.

Reactions
- Benzoyl phosphate => Benzoate. Benzoyl phosphate + H2O <=> Benzoate + Orthophosphate (R01421, EC 3.6.1.7). Catalysed by acylphosphatase: Mic7113_0022.
- Phenol => 4-Hydroxybenzoate. 4-Hydroxybenzoate <=> Phenol + CO2 (R01238, EC 4.1.1.61). Catalysed by flavin prenyltransferase: Mic7113_3808.
- Benzamide => Benzoate. Benzamide + H2O <=> Benzoate + Ammonia (R05590, EC 3.5.1.4). Catalysed by amidase: Mic7113_3747.

Name of this pathway: Aminobenzoate degradation - Allocoleopsis franciscana
KEGG pathway mic00627
Class: Metabolism > Xenobiotics biodegradation and metabolism
